A KEGG organism pathway
Organism: Thauera sp. GDN1 (Prokaryotes > Bacteria > Betaproteobacteria > Thauera)
Genes are placed on KEGG's reference pathway by orthology. The organism may not use every step.
Only part of this genome's gene assignments is listed here.

[Reactions]
- dTDP-glucose => dTDP-4-oxo-6-deoxy-D-glucose. dTDP-glucose <=> dTDP-4-oxo-6-deoxy-D-glucose + H2O (R06513, EC 4.2.1.46). Catalysed by dTDP-glucose 4,6-dehydratase: rfbB (CKCBHOJB_02056), rffG (CKCBHOJB_03404).

This pathway is Biosynthesis of vancomycin group antibiotics - Thauera sp. GDN1.
KEGG pathway thag01055
Class: Metabolism > Metabolism of terpenoids and polyketides
